A KEGG organism pathway
Organism: Anoxybacillus flavithermus (Prokaryotes > Bacteria > Bacilli > Anoxybacillus)
Derived from the reference map by orthology, which does not show that the pathway is active here.

[Reactions]
- L-Alanine <=> D-Alanine (R00401, EC 5.1.1.1). Catalysed by alanine racemase: alr (Aflv_0197).
- D-Alanine => D-Alanyl-D-alanine. ATP + 2 D-Alanine <=> ADP + Orthophosphate + D-Alanyl-D-alanine (R01150, EC 6.3.2.4). Catalysed by D-alanine-D-alanine ligase: ddl (Aflv_0192).
- D-Glutamine => D-Glutamate. D-Glutamine + H2O <=> D-Glutamate + Ammonia (R01579, EC 3.5.1.2). Catalysed by phosphoribosylformylglycinamidine synthase subunit PurQ / glutaminase: purQ (Aflv_0233).
- D-Glutamate => UDP-N-acetylmuramoyl-L-alanyl-D-glutamate. ATP + UDP-N-acetylmuramoyl-L-alanine + D-Glutamate <=> ADP + Orthophosphate + UDP-N-acetylmuramoyl-L-alanyl-D-glutamate (R02783, EC 6.3.2.9). Catalysed by UDP-N-acetylmuramoylalanine--D-glutamate ligase: murD (Aflv_1832).
- L-Glutamate <=> D-Glutamate (R00260, EC 5.1.1.3). Catalysed by glutamate racemase: racE (Aflv_0585).
- L-Ornithine <=> D-Ornithine (R00672, EC 5.1.1.12). Catalysed by ornithine racemase: Aflv_2043.
- LL-2,6-Diaminoheptanedioate <=> meso-2,6-Diaminoheptanedioate (R02735, EC 5.1.1.7). Catalysed by diaminopimelate epimerase: dapF (Aflv_2406).
- meso-2,6-Diaminoheptanedioate => L-Lysine. meso-2,6-Diaminoheptanedioate <=> L-Lysine + CO2 (R00451, EC 4.1.1.20). Catalysed by diaminopimelate decarboxylase: lysA (Aflv_1012).

Name of this pathway: D-Amino acid metabolism - Anoxybacillus flavithermus
KEGG pathway afl00470
Class: Metabolism > Metabolism of other amino acids
